Organism: Chenopodium quinoa
Source: MapMan bin assignment (PLAZA 5.0)

Genes assigned to this bin (2):
- LOC110726421 (ribulose-phosphate 3-epimerase, chloroplastic)
- LOC110700624 (ribulose-phosphate 3-epimerase, chloroplastic-like)

MapMan bin: Photosynthesis > calvin cycle > phosphopentose epimerase
Identifier: 1.2.10
Parent bin: Photosynthesis > calvin cycle
